Organism: Brevibacillus brevis NBRC 100599. Proteins placed by automatic annotation (unreviewed entries).

Sub-pathway: malonyl-CoA from acetyl-CoA
Step 1 of 1: biotin carboxylase (EC 6.3.4.14). Genes: accC (BBR47_23310, C0ZBZ9), BBR47_26920 (C0ZD10)
  N(6)-biotinyl-L-lysyl-[protein] + hydrogencarbonate + ATP = N(6)-carboxybiotinyl-L-lysyl-[protein] + ADP + phosphate + H(+) [RHEA:13501]
Step 1 of 1: acetyl-CoA carboxytransferase (EC 2.1.3.15). Genes: accA (BBR47_13820, C0Z7W6), accA (BBR47_31840, C0ZEF2)
  N(6)-carboxybiotinyl-L-lysyl-[protein] + acetyl-CoA = N(6)-biotinyl-L-lysyl-[protein] + malonyl-CoA [RHEA:54728]

Pathway: malonyl-CoA biosynthesis (lipid metabolism) in Brevibacillus brevis NBRC 100599.
